Protein biosynthesis > ribosome biogenesis > small ribosomal subunit (SSU) > SSU processome > pre-40S ribosomal subunit nuclear assembly > assembly factor (FAP7)
Quercus lobata, MapMan bin assignment (PLAZA 5.0)

Identifier: 17.1.3.2.1.15
Parent bin: Protein biosynthesis > ribosome biogenesis > small ribosomal subunit (SSU) > SSU processome > pre-40S ribosomal subunit nuclear assembly

Genes assigned to this bin (1):
- AAK6 (P-loop containing nucleoside triphosphate hydrolases superfamily protein)
